EMBL GEMs Pediococcus ethanolidurans DSM 22301: Anaplerotic Reactions
Organism: Pediococcus ethanolidurans DSM 22301
3 reactions and 3 genes.
The model file names no subsystems; reactions are grouped by the subsystem or pathway that their identifiers have in BiGG, VMH, KEGG or MetaCyc, so a group may be only a fragment of its pathway.

1. Malic enzyme (NAD), EC 1.1.1.39
   L-Malate + Nicotinamide adenine dinucleotide -> CO2 + Nicotinamide adenine dinucleotide - reduced + Pyruvate  (cytosol)
   Genes: WP_057806991.1

2. Inorganic diphosphatase, EC 3.6.1.1
   H2O + Diphosphate -> H+ + 2 Phosphate  (cytosol)
   Genes: AB3219_RS08725 or AB3219_RS01810

3. Inorganic triphosphatase, EC 3.6.1.25
   H2O + Inorganic triphosphate -> H+ + Phosphate + Diphosphate  (cytosol)
   Genes: AB3219_RS01810